Organism: Chlamydomonas reinhardtii
Source: MapMan bin assignment (MapMan 3, JGI v5.5)

Genes assigned to this bin (3):
- CHLRE_08g362450v5 (uncharacterized protein)
- CHLRE_08g384750v5 (uncharacterized protein)
- CHLRE_08g385500v5 (uncharacterized protein)

MapMan bin: major CHO metabolism > degradation > starch > starch cleavage > alpha amylase;major CHO metabolism > degradation > starch > starch cleavage
Parent bin: major CHO metabolism > degradation > starch > starch cleavage > alpha amylase;major CHO metabolism > degradation > starch
